Heme O biosynthesis in Exiguobacterium sp. AT1b

Class: Porphyrin-containing compound metabolism. Proteins placed by automatic annotation (unreviewed entries).

Sub-pathway: heme O from protoheme
Step 1 of 1: heme o synthase (EC 2.5.1.141). Genes: ctaB (EAT1b_2808, C4L5D7)
  heme b + (2E,6E)-farnesyl diphosphate + H2O = Fe(II)-heme o + diphosphate [RHEA:28070]
